Fatty acid degradation - Psychroserpens ponticola
KEGG pathway ppon00071
Organism: Psychroserpens ponticola (Prokaryotes > Bacteria > Bacteroidota > Psychroserpens)
Projected from a reference pathway through KEGG orthologs, so not all of it need apply to this organism.
Class: Metabolism > Lipid metabolism

[Reactions]
(S)-3-Hydroxyhexadecanoyl-CoA <=> 3-Oxopalmitoyl-CoA. (S)-3-Hydroxyhexadecanoyl-CoA + NAD+ <=> 3-Oxopalmitoyl-CoA + NADH + H+ (R04737, EC 1.1.1.35). Catalysed by 3-hydroxyacyl-CoA dehydrogenase: MUN68_011365.
3-Oxopalmitoyl-CoA <=> Tetradecanoyl-CoA + Acetyl-CoA. Tetradecanoyl-CoA + Acetyl-CoA <=> CoA + 3-Oxopalmitoyl-CoA (R03991, EC 2.3.1.16). Catalysed by acetyl-CoA acyltransferase: MUN68_011370.
(S)-3-Hydroxytetradecanoyl-CoA <=> 3-Oxotetradecanoyl-CoA. (S)-3-Hydroxytetradecanoyl-CoA + NAD+ <=> 3-Oxotetradecanoyl-CoA + NADH (R04739, EC 1.1.1.35). Catalysed by 3-hydroxyacyl-CoA dehydrogenase: MUN68_011365.
3-Oxotetradecanoyl-CoA <=> Lauroyl-CoA + Acetyl-CoA. Lauroyl-CoA + Acetyl-CoA <=> CoA + 3-Oxotetradecanoyl-CoA (R03858, EC 2.3.1.16). Catalysed by acetyl-CoA acyltransferase: MUN68_011370.
(S)-3-Hydroxydodecanoyl-CoA <=> 3-Oxododecanoyl-CoA. (S)-3-Hydroxydodecanoyl-CoA + NAD+ <=> 3-Oxododecanoyl-CoA + NADH + H+ (R04741, EC 1.1.1.35). Catalysed by 3-hydroxyacyl-CoA dehydrogenase: MUN68_011365.
3-Oxododecanoyl-CoA <=> Decanoyl-CoA + Acetyl-CoA. Decanoyl-CoA + Acetyl-CoA <=> CoA + 3-Oxododecanoyl-CoA (R04742, EC 2.3.1.16). Catalysed by acetyl-CoA acyltransferase: MUN68_011370.
(S)-Hydroxydecanoyl-CoA <=> 3-Oxodecanoyl-CoA. (S)-Hydroxydecanoyl-CoA + NAD+ <=> 3-Oxodecanoyl-CoA + NADH + H+ (R04743, EC 1.1.1.35). Catalysed by 3-hydroxyacyl-CoA dehydrogenase: MUN68_011365.
3-Oxodecanoyl-CoA <=> Octanoyl-CoA + Acetyl-CoA. Octanoyl-CoA + Acetyl-CoA <=> CoA + 3-Oxodecanoyl-CoA (R03778, EC 2.3.1.16). Catalysed by acetyl-CoA acyltransferase: MUN68_011370.
(S)-3-Hydroxyoctanoyl-CoA <=> 3-Oxooctanoyl-CoA. (S)-3-Hydroxyoctanoyl-CoA + NAD+ <=> 3-Oxooctanoyl-CoA + NADH + H+ (R04745, EC 1.1.1.35). Catalysed by 3-hydroxyacyl-CoA dehydrogenase: MUN68_011365.
3-Oxooctanoyl-CoA <=> Hexanoyl-CoA + Acetyl-CoA. Hexanoyl-CoA + Acetyl-CoA <=> CoA + 3-Oxooctanoyl-CoA (R04747, EC 2.3.1.16). Catalysed by acetyl-CoA acyltransferase: MUN68_011370.
(S)-Hydroxyhexanoyl-CoA <=> 3-Oxohexanoyl-CoA. (S)-Hydroxyhexanoyl-CoA + NAD+ <=> 3-Oxohexanoyl-CoA + NADH + H+ (R04748, EC 1.1.1.35). Catalysed by 3-hydroxyacyl-CoA dehydrogenase: MUN68_011365.
3-Oxohexanoyl-CoA <=> Butanoyl-CoA + Acetyl-CoA. Acetyl-CoA + Butanoyl-CoA <=> CoA + 3-Oxohexanoyl-CoA (R01177, EC 2.3.1.16, 2.3.1.9). Catalysed by acetyl-CoA C-acetyltransferase: MUN68_009880; acetyl-CoA acyltransferase: MUN68_011370.
(S)-3-Hydroxybutanoyl-CoA <=> Acetoacetyl-CoA. (S)-3-Hydroxybutanoyl-CoA + NAD+ <=> Acetoacetyl-CoA + NADH + H+ (R01975, EC 1.1.1.35). Catalysed by 3-hydroxyacyl-CoA dehydrogenase: MUN68_011365.
Acetoacetyl-CoA <=> Acetyl-CoA. 2 Acetyl-CoA <=> CoA + Acetoacetyl-CoA (R00238, EC 2.3.1.16, 2.3.1.9). Catalysed by acetyl-CoA C-acetyltransferase: MUN68_009880; acetyl-CoA acyltransferase: MUN68_011370.
Hexadecanoic acid <=> Palmitoyl-CoA. ATP + Hexadecanoic acid + CoA <=> AMP + Palmitoyl-CoA + Diphosphate (R01280, EC 6.2.1.3). Catalysed by long-chain-fatty-acid---CoA ligase: MUN68_005645, MUN68_011355.
Glutaryl-CoA => Crotonoyl-CoA. Glutaryl-CoA + FAD <=> FADH2 + Crotonoyl-CoA + CO2 (R02487, EC 1.3.8.6). Catalysed by glutaryl-CoA dehydrogenase: MUN68_015030.
Aldehyde <=> Fatty acid. Aldehyde + NAD+ + H2O <=> Fatty acid + NADH + H+ (R00631, EC 1.2.1.3). Catalysed by aldehyde dehydrogenase (NAD+): MUN68_000640, MUN68_010430.
Fatty acid => omega-Hydroxy fatty acid. Fatty acid + Oxygen + 2 Reduced rubredoxin + 2 H+ <=> omega-Hydroxy fatty acid + 2 Oxidized rubredoxin + H2O (R01347, EC 1.14.15.3). Catalysed by alkane 1-monooxygenase: MUN68_016605.
Reduced rubredoxin + Alkane => Primary alcohol + Oxidized rubredoxin. Alkane + 2 Reduced rubredoxin + Oxygen + 2 H+ <=> 2 Oxidized rubredoxin + Primary alcohol + H2O (R02281, EC 1.14.15.3). Catalysed by alkane 1-monooxygenase: MUN68_016605.

[Modules complete in this genome]
beta-Oxidation, acyl-CoA synthesis (M00086)
